C5-Branched dibasic acid metabolism - Enterobacter asburiae L1
KEGG pathway eau00660
Organism: Enterobacter asburiae L1 (Prokaryotes > Bacteria > Enterobacteria > Enterobacter)
Derived from the reference map by orthology, which does not show that the pathway is active here.
Class: Metabolism > Carbohydrate metabolism

Isoleucine biosynthesis, pyruvate => 2-oxobutanoate (module M00535, partly present):
1) Pyruvate => (R)-2-Methylmalate. Reaction R07399. No gene is listed for this step.
2) (R)-2-Methylmalate <=> 2-Methylmaleate. (R)-2-Methylmalate <=> 2-Methylmaleate + H2O (R03896, EC 4.2.1.35). Catalysed by 3-isopropylmalate/(R)-2-methylmalate dehydratase large subunit: DI57_15005; 3-isopropylmalate/(R)-2-methylmalate dehydratase small subunit: leuD (DI57_15010).
3) 2-Methylmaleate <=> D-erythro-3-Methylmalate. 2-Methylmaleate + H2O <=> D-erythro-3-Methylmalate (R03898, EC 4.2.1.35). Catalysed by 3-isopropylmalate/(R)-2-methylmalate dehydratase large subunit: DI57_15005; 3-isopropylmalate/(R)-2-methylmalate dehydratase small subunit: leuD.
4) D-erythro-3-Methylmalate <=> 2-Oxobutanoate. 2-Oxobutanoate + CO2 + NADH + H+ <=> D-erythro-3-Methylmalate + NAD+ (R00994, EC 1.1.1.85). Catalysed by 3-isopropylmalate dehydrogenase: DI57_15000.

Further reactions:
  Pyruvate => (S)-2-Acetolactate. (S)-2-Acetolactate + CO2 <=> 2 Pyruvate (R00226, EC 2.2.1.6). Catalysed by acetolactate synthase I/II/III large subunit: DI57_12990, DI57_14985, DI57_18320, DI57_19215; acetolactate synthase I/III small subunit: ilvH (DI57_14980), DI57_18315; acetolactate synthase II small subunit: ilvM (DI57_19220).
  (S)-2-Acetolactate => (R)-Acetoin. (S)-2-Acetolactate <=> (R)-Acetoin + CO2 (R02948, EC 4.1.1.5). Catalysed by acetolactate decarboxylase: DI57_12995.
  Itaconate <=> Itaconyl-CoA. ATP + Itaconate + CoA <=> ADP + Orthophosphate + Itaconyl-CoA (R02404, EC 6.2.1.5). Catalysed by succinyl-CoA synthetase alpha subunit: DI57_12305; succinyl-CoA synthetase beta subunit: sucC (DI57_12310).
